Organism: Secale cereale
Source: MapMan bin assignment (PLAZA 5.0)

Genes assigned to this bin (2):
- GWHGASIY008687
- GWHGASIY036701

MapMan bin: Protein modification > phosphorylation > CAMK protein kinase superfamily > SNF1-related SnRK1 kinase complex > regulatory subunit betagamma
Identifier: 18.4.5.1.4
Parent bin: Protein modification > phosphorylation > CAMK protein kinase superfamily > SNF1-related SnRK1 kinase complex
